L-phenylalanine biosynthesis in Noviherbaspirillum autotrophicum

Class: Amino-acid biosynthesis. Proteins placed by automatic annotation (unreviewed entries).

Sub-pathway: phenylpyruvate from prephenate
Step 1 of 1: prephenate dehydratase (EC 4.2.1.51); chorismate mutase (EC 5.4.99.5). Genes: TSA66_21995 (A0A0C2BS90)
  prephenate + H(+) = 3-phenylpyruvate + CO2 + H2O [RHEA:21648]
  chorismate = prephenate [RHEA:13897]
